L-proline degradation

Organism: Zea mays P39
Source: MaizeGDB_E2P2_P39 E2P2 pathway table (computationally predicted pathway/genome database)

Identifier: PROUT-PWY
Synonyms: L-proline utilization
Pathway class: L-proline Degradation
Evidence in the reference record: experimental

Summary (from the reference record of this pathway):
Like in other organisms, proline degradation in plants is catalyzed by sequential actions of two enzymes, proline dehydrogenase 1 and 1-pyrroline-5-carboxylate dehydrogenase. The cofactor of the former is unknown, whereas 1-pyrroline-5-carboxylate dehydrogenase uses both NAD+ and NADP+ as a cofactor, with a preference for NAD+. Both enzymes are localized in the mitochondria [PMID 12223682].

Reaction steps:
1. an electron-transfer quinone + L-proline [in] => an electron-transfer quinol + H+ [in] + (S)-1-pyrroline-5-carboxylate [in] (EC 1.5.5.2; RXN-14903; location: inner membrane (sensu Gram-negative Bacteria))
   enzyme: proline dehydrogenase, encoded by Zm00040ab024270, Zm00040ab059340, Zm00040ab416430
2. H+ + H2O + (S)-1-pyrroline-5-carboxylate <=> L-glutamate 5-semialdehyde (SPONTPRO-RXN; spontaneous)
3. L-glutamate 5-semialdehyde + H2O + NAD+ => L-glutamate + NADH + 2 H+ (EC 1.2.1.88; RXN-14116)
   enzyme: L-glutamate gamma-semialdehyde dehydrogenase, encoded by Zm00040ab147770, Zm00040ab196500, Zm00040ab308370, Zm00040ab313010, Zm00040ab370060, Zm00040ab391180

Genes (9): Zm00040ab024270, Zm00040ab059340, Zm00040ab416430, Zm00040ab147770, Zm00040ab196500, Zm00040ab308370, Zm00040ab313010, Zm00040ab370060, Zm00040ab391180
